MapMan bin: Lipid metabolism > fatty acid metabolism > fatty acid degradation > auxiliary degradation activities > dodecenoyl-CoA isomerase
Species: Solanum tuberosum
Database: MapMan bin assignment (Mercator4 v7, UniTato)
Identifier: 5.1.9.4.1
Parent bin: Lipid metabolism > fatty acid metabolism > fatty acid degradation > auxiliary degradation activities

Genes assigned to this bin (4):
Soltu.DM.01G032180, Soltu.DM.05G001520, Soltu.DM.06G014660, Soltu.DM.06G014670
